Arginine and proline metabolism - Mycoplasmopsis phocirhinis
KEGG pathway mphi00330
Organism: Mycoplasmopsis phocirhinis (Prokaryotes > Bacteria > Mycoplasmatota > Mycoplasmopsis)
The steps and any description are KEGG's general ones. This genome's genes are matched to them by orthology.
Only part of this genome's gene assignments is listed here.
Class: Metabolism > Amino acid metabolism

[Reactions]
- Peptide => L-Proline. Peptide + H2O <=> L-Proline + Peptide (R00135, EC 3.4.11.5). Catalysed by proline iminopeptidase: pip (EG856_02185).
